RNA biosynthesis > RNA polymerase II-dependent transcription > transcription initiation > TFIIh basal transcription factor complex
Ananas comosus, MapMan bin assignment (PLAZA 5.0)

Identifier: 15.3.3.5
Parent bin: RNA biosynthesis > RNA polymerase II-dependent transcription > transcription initiation
Child terms with annotated genes: RNA biosynthesis > RNA polymerase II-dependent transcription > transcription initiation > TFIIh basal transcription factor complex > core module (5); RNA biosynthesis > RNA polymerase II-dependent transcription > transcription initiation > TFIIh basal transcription factor complex > CAK kinase module (4)

RNA biosynthesis > RNA polymerase II-dependent transcription > transcription initiation > TFIIh basal transcription factor complex > core module (5):
Aco008505, Aco027486, LOC109727538, LOC109718971, Aco006519

RNA biosynthesis > RNA polymerase II-dependent transcription > transcription initiation > TFIIh basal transcription factor complex > CAK kinase module (4):
- Aco006781
- Aco020456
- Aco021777
- Aco021778
